EMBL GEMs Nocardia cummidelens NBRC 100378: Arginine and proline metabolism
Organism: Nocardia cummidelens NBRC 100378
35 reactions and 40 genes.
The model file names no subsystems; reactions are grouped by the subsystem or pathway that their identifiers have in BiGG, VMH, KEGG or MetaCyc, so a group may be only a fragment of its pathway.

1. Acetylornithine deacetylase, EC 3.5.1.16
   N2-Acetyl-L-ornithine + H2O => Acetate + Ornithine  (cytosol)
   Genes: WP_084465284.1

2. Ornithine carbamoyltransferase, EC 2.1.3.3
   Carbamoyl phosphate + Ornithine <=> L-Citrulline + H+ + Phosphate  (cytosol)
   Genes: WP_063005039.1

3. Argininosuccinate synthase, EC 6.3.4.5
   L-Aspartate + ATP + L-Citrulline => AMP + N(omega)-(L-Arginino)succinate + H+ + Diphosphate  (cytosol)
   Genes: OHS03_RS05405

4. Argininosuccinate lyase, EC 4.3.2.1
   N(omega)-(L-Arginino)succinate <=> L-Arginine + Fumarate  (cytosol)
   Genes: WP_063005036.1

5. Ornithine cyclodeaminase, EC 4.3.1.12
   Ornithine => Ammonium + L-Proline  (cytosol)
   Genes: WP_063003699.1

6. Proline dehydrogenase, EC 1.5.99.8
   FAD + L-Proline => 1-Pyrroline-5-carboxylate + FADH2 + H+  (cytosol)
   Genes: WP_063003354.1 or WP_063003685.1

7. 1-pyrroline-5-carboxylate dehydrogenase, EC 1.5.1.12
   1-Pyrroline-5-carboxylate + 2 H2O + NAD+ => L-Glutamate + H+ + NADH  (cytosol)
   Genes: WP_063003354.1 or WP_063003684.1

8. N-acetylglutamate synthase, EC 2.3.1.1
   Acetyl-CoA + L-Glutamate => N-Acetyl-L-glutamate + CoA + H+  (cytosol)
   Genes: WP_056824343.1 or WP_082843872.1

9. Acetylglutamate kinase, EC 2.7.2.8
   N-Acetyl-L-glutamate + ATP => N-Acetyl-L-glutamyl 5-phosphate + ADP  (cytosol)
   Genes: WP_056824340.1

10. N-acetyl-g-glutamyl-phosphate reductase, EC 1.2.1.38
   N-Acetyl-L-glutamate 5-semialdehyde + NADP+ + Phosphate <=> N-Acetyl-L-glutamyl 5-phosphate + H+ + NADPH  (cytosol)
   Genes: WP_056824352.1

11. Acetylornithine transaminase, EC 2.6.1.11
   N2-Acetyl-L-ornithine + 2-Oxoglutarate <=> N-Acetyl-L-glutamate 5-semialdehyde + L-Glutamate  (cytosol)
   Genes: WP_056824339.1 or WP_063004328.1

12. N-acetylornithine deacetylase
   N-Acetyl-L-glutamate 5-semialdehyde + H2O => Acetate + L-Glutamate 5-semialdehyde  (cytosol)
   Genes: WP_084465284.1

13. L-glutamate 5-semialdehyde dehydratase (spontaneous)
   L-Glutamate 5-semialdehyde => 1-Pyrroline-5-carboxylate + H+ + H2O  (cytosol)
   Genes: none (spontaneous)

14. Pyrroline-5-carboxylate reductase, EC 1.5.1.2
   1-Pyrroline-5-carboxylate + 2 H+ + NADPH => NADP+ + L-Proline  (cytosol)
   Genes: proC

15. Pyrroline-5-carboxylate reductase(nadh), EC 1.5.99.8
   1-Pyrroline-5-carboxylate + 2 H+ + NADH => NAD+ + L-Proline  (cytosol)
   Genes: proC

16. Glutamate 5-kinase, EC 2.7.2.11
   ATP + L-Glutamate => ADP + L-Glutamate 5-phosphate  (cytosol)
   Genes: WP_056821494.1

17. Glutamate-5-semialdehyde dehydrogenase, EC 1.2.1.41
   L-Glutamate 5-phosphate + H+ + NADPH => L-Glutamate 5-semialdehyde + NADP+ + Phosphate  (cytosol)
   Genes: WP_063003498.1

18. Glutamate 5 semialdehyde dehydrogenase, EC 1.2.1.41
   L-Glutamate 5-phosphate + H+ + NADH => L-Glutamate 5-semialdehyde + NAD+ + Phosphate  (cytosol)
   Genes: WP_063003498.1

19. 2-keto-4-methylthiobutyrate transamination, EC 2.6.1.5, 2.6.1.57
   L-Glutamate + 2-keto-4-methylthiobutyrate => 2-Oxoglutarate + L-Methionine  (cytosol)
   Genes: OHS03_RS21680

20. 4-aminobutyrate transaminase, EC 2.6.1.19
   4-Aminobutanoate + 2-Oxoglutarate => L-Glutamate + Succinic semialdehyde  (cytosol)
   Genes: WP_063004922.1 or WP_063006376.1

21. Gamma-hydroxybutyrate dehydrogenase (NADH), EC 1.1.1.61
   H+ + NADH + Succinic semialdehyde <=> Gamma-hydroxybutyrate + NAD+  (cytosol)
   Genes: WP_056809111.1

22. Succinate-semialdehyde dehydrogenase (NAD), EC 1.2.1.24
   H2O + NAD+ + Succinic semialdehyde => 2 H+ + NADH + Succinate  (cytosol)
   Genes: WP_063004424.1 or WP_063005214.1 or WP_063006548.1

23. Succinate-semialdehyde dehydrogenase (NADP), EC 1.2.1.79
   H2O + NADP+ + Succinic semialdehyde => 2 H+ + NADPH + Succinate  (cytosol)
   Genes: WP_056810091.1 or WP_063002903.1 or WP_063003964.1 or WP_063004424.1 or WP_063006548.1

24. Putrescine Transaminase, EC 2.6.1.82
   2-Oxoglutarate + Putrescine => 4-Aminobutanal + L-Glutamate  (cytosol)
   Genes: WP_063006376.1

25. Aminobutyraldehyde dehydrogenase, EC 1.2.1.3
   4-Aminobutanal + H2O + NAD+ => 4-Aminobutanoate + 2 H+ + NADH  (cytosol)
   Genes: OHS03_RS12635 or WP_063004195.1 or WP_063004422.1 or WP_063005819.1 or WP_063005982.1

26. Ornithine Decarboxylase, EC 4.1.1.17
   H+ + Ornithine => CO2 + Putrescine  (cytosol)
   Genes: WP_056811302.1

27. Spermidine synthase, EC 2.5.1.16
   S-Adenosylmethioninamine + Putrescine => 5-Methylthioadenosine + H+ + Spermidine  (cytosol)
   Genes: WP_063006489.1

28. 5  methylthioadenosine phosphorylase, EC 2.4.2.28
   5-Methylthioadenosine + Phosphate => Adenine + 5-Methylthio-5-deoxy-D-ribose 1-phosphate  (cytosol)
   Genes: WP_063004985.1

29. 5-methylthioribose-1-phosphate isomerase, EC 5.3.1.23
   5-Methylthio-5-deoxy-D-ribose 1-phosphate <=> 5-Methylthio-5-deoxy-D-ribulose 1-phosphate  (cytosol)
   Genes: WP_063005574.1

30. 5-Methylthio-5-deoxy-D-ribulose 1-phosphate dehydratase, EC 4.2.1.109
   5-Methylthio-5-deoxy-D-ribulose 1-phosphate => H2O + 2,3-diketo-5-methylthio-1-phosphopentane  (cytosol)

31. 2,3-diketo-5-methylthio-1-phosphopentane degradation reaction
   H2O + O2 + 2,3-diketo-5-methylthio-1-phosphopentane => Formate + 2 H+ + Phosphate + 2-keto-4-methylthiobutyrate  (cytosol)

32. Glutathionylspermidine synthetase, EC 6.3.1.8, 6.3.1.9
   ATP + Reduced glutathione + Spermidine => ADP + Glutathionylspermidine + H+ + Phosphate  (cytosol)
   Genes: WP_062986927.1

33. Glutathionylspermidine amidase, EC 3.5.1.-, 3.5.1.78
   Glutathionylspermidine + H2O => Reduced glutathione + Spermidine  (cytosol)
   Genes: WP_062986927.1

34. Adenosylmethionine decarboxylase, EC 4.1.1.50
   S-Adenosyl-L-methionine + H+ => S-Adenosylmethioninamine + CO2  (cytosol)
   Genes: WP_056811305.1

35. Carbamoyl-phosphate synthase (glutamine-hydrolysing), EC 6.3.5.5
   2 ATP + L-Glutamine + H2O + Bicarbonate => 2 ADP + Carbamoyl phosphate + L-Glutamate + 2 H+ + Phosphate  (cytosol)
   Genes: WP_056810569.1 or WP_063006327.1

Genes: WP_063004922.1, WP_063006376.1, OHS03_RS12635, WP_063004195.1, WP_063004422.1, WP_063005819.1, WP_063005982.1, WP_056824340.1, WP_056824343.1, WP_082843872.1, WP_084465284.1, WP_056824339.1, WP_063004328.1, WP_056811305.1, WP_056824352.1, WP_063005036.1, OHS03_RS05405, WP_056810569.1, WP_063006327.1, WP_063003498.1, WP_056809111.1, WP_056821494.1, WP_062986927.1, WP_063004985.1, WP_063005574.1, WP_063005039.1, WP_063003699.1, WP_056811302.1, WP_063003354.1, WP_063003684.1, proC, WP_063003685.1, WP_063006489.1, WP_063004424.1, WP_063005214.1, WP_063006548.1, WP_056810091.1, WP_063002903.1, WP_063003964.1, OHS03_RS21680